L-arginine biosynthesis in Maribacter arcticus

Class: Amino-acid biosynthesis. Proteins placed by automatic annotation (unreviewed entries).

Sub-pathway: N(2)-acetyl-L-ornithine from L-glutamate
Step 2 of 4: acetylglutamate kinase (EC 2.7.2.8). Genes: argB (SAMN05660866_00600, A0A1T5A670)
  N-acetyl-L-glutamate + ATP = N-acetyl-L-glutamyl 5-phosphate + ADP [RHEA:14629]
Step 3 of 4: N-acetyl-gamma-glutamyl-phosphate reductase (EC 1.2.1.38). Genes: argC (SAMN05660866_00593, A0A1T5A4Z5)
  N-acetyl-L-glutamate 5-semialdehyde + phosphate + NADP(+) = N-acetyl-L-glutamyl 5-phosphate + NADPH + H(+) [RHEA:21588]

Sub-pathway: carbamoyl phosphate from bicarbonate
Step 1 of 1: carbamoyl-phosphate synthase (glutamine-hydrolyzing) (EC 6.3.5.5). Genes: carA (SAMN05660866_00059, A0A1T4ZPX7)
  hydrogencarbonate + L-glutamine + 2 ATP + H2O = carbamoyl phosphate + L-glutamate + 2 ADP + phosphate + 2 H(+) [RHEA:18633]
  L-glutamine + H2O = L-glutamate + NH4(+) [RHEA:15889]

Sub-pathway: L-arginine from L-ornithine and carbamoyl phosphate
Step 3 of 3: argininosuccinate lyase (EC 4.3.2.1). Genes: argH (SAMN05660866_00602, A0A1T5A5G3)
  2-(N(omega)-L-arginino)succinate = fumarate + L-arginine [RHEA:24020]

Not placed at a step:
Member: N-succinylornithine carbamoyltransferase (EC 2.1.3.11). Genes: argF' (SAMN05660866_00598, A0A1T5A5K6)
  N(2)-succinyl-L-ornithine + carbamoyl phosphate = N(2)-succinyl-L-citrulline + phosphate + H(+) [RHEA:25884]
Other members. Genes: SAMN05660866_00592 (A0A1T5A559)
